Riboflavin biosynthesis in Citrifermentans bemidjiense Bem

Class: Cofactor biosynthesis. Proteins placed by automatic annotation (unreviewed entries).

Sub-pathway: 2-hydroxy-3-oxobutyl phosphate from D-ribulose 5-phosphate
Step 1 of 1: 3,4-dihydroxy-2-butanone-4-phosphate synthase (EC 4.1.99.12); GTP cyclohydrolase II (EC 3.5.4.25). Genes: ribA-1 (Gbem_3022, B5E855)
  D-ribulose 5-phosphate = (2S)-2-hydroxy-3-oxobutyl phosphate + formate + H(+) [RHEA:18457]
  GTP + 4 H2O = 2,5-diamino-6-hydroxy-4-(5-phosphoribosylamino)-pyrimidine + formate + 2 phosphate + 3 H(+) [RHEA:23704]

Sub-pathway: 5-amino-6-(D-ribitylamino)uracil from GTP
Step 2 of 4: diaminohydroxyphosphoribosylaminopyrimidine deaminase (EC 3.5.4.26); 5-amino-6-(5-phosphoribosylamino)uracil reductase (EC 1.1.1.193). Genes: ribD (Gbem_3024, B5E857)
  2,5-diamino-6-hydroxy-4-(5-phosphoribosylamino)-pyrimidine + H2O + H(+) = 5-amino-6-(5-phospho-D-ribosylamino)uracil + NH4(+) [RHEA:21868]
  5-amino-6-(5-phospho-D-ribitylamino)uracil + NADP(+) = 5-amino-6-(5-phospho-D-ribosylamino)uracil + NADPH + H(+) [RHEA:17845]
